Organism: Lancefieldella parvula DSM 20469. Proteins placed by automatic annotation (unreviewed entries).

Member: glucose-6-phosphate isomerase (EC 5.3.1.9). Genes: pgi (Apar_1318, C8W8F1)
  alpha-D-glucose 6-phosphate = beta-D-fructose 6-phosphate [RHEA:11816]
Member: triose-phosphate isomerase (EC 5.3.1.1). Genes: tpiA (Apar_0922, C8W7B1)
  D-glyceraldehyde 3-phosphate = dihydroxyacetone phosphate [RHEA:18585]

Pathway: gluconeogenesis (carbohydrate biosynthesis) in Lancefieldella parvula DSM 20469.
